Homologous recombination - Aquicella lusitana
KEGG pathway alg03440
Organism: Aquicella lusitana (Prokaryotes > Bacteria > other Gammaproteobacteria > Aquicella)
Derived from the reference map by orthology, which does not show that the pathway is active here.
Class: Genetic Information Processing > Replication and repair

Genes
  recJ (AQULUS_07630): Single-stranded-DNA-specific exonuclease RecJ [K07462; EC 3.1.-.-]
  ssb (AQULUS_16740): Single-stranded DNA-binding protein [K03111]
  recF (AQULUS_19690): DNA replication and repair protein RecF [K03629]
  recO (AQULUS_11870): DNA repair protein RecO [K03584]
  recR (AQULUS_08880): Recombination protein RecR [K06187]
  recA (AQULUS_07850): Protein RecA [K03553]
  polA (AQULUS_19730): DNA polymerase I [K02335; EC 2.7.7.7]
  ruvA (AQULUS_14840): Holliday junction ATP-dependent DNA helicase RuvA [K03550]
  ruvB (AQULUS_14830): Holliday junction ATP-dependent DNA helicase RuvB [K03551; EC 5.6.2.4]
  ruvC (AQULUS_14850): Crossover junction endodeoxyribonuclease RuvC [K01159; EC 3.1.21.10]
  recG (AQULUS_04080): ATP-dependent DNA helicase RecG [K03655; EC 5.6.2.4]
  dnaE (AQULUS_12220): DNA polymerase III subunit alpha [K02337; EC 2.7.7.7]
  dnaN (AQULUS_19700): DNA polymerase III subunit beta [K02338; EC 2.7.7.7]
  dnaX (AQULUS_08900): DNA polymerase III subunit tau [K02343; EC 2.7.7.7]
  holA (AQULUS_08030): DNA polymerase III subunit delta [K02340; EC 2.7.7.7]
  holB (AQULUS_11240): DNA polymerase III subunit delta' [K02341; EC 2.7.7.7]
  dnaQ (AQULUS_10800): DNA polymerase III subunit epsilon [K02342; EC 2.7.7.7]
  holC (AQULUS_12110): DNA polymerase III subunit chi [K02339; EC 2.7.7.7]
  priA (AQULUS_01190): Primosomal protein N' [K04066; EC 5.6.2.4]
